S-adenosyl-L-methionine biosynthesis in Dulcicalothrix desertica PCC 7102

Class: Amino-acid biosynthesis. Proteins placed by automatic annotation (unreviewed entries).

Sub-pathway: S-adenosyl-L-methionine from L-methionine
Step 1 of 1: methionine adenosyltransferase (EC 2.5.1.6). Genes: metK (DSM106972_002960, A0A433VUM1)
  L-methionine + ATP + H2O = S-adenosyl-L-methionine + phosphate + diphosphate [RHEA:21080]
